Tp4g28320 targets
Thellungiella parvula, PlantRegMap

Method: promoter scan with the factor's binding motif, no further support

Genes with the motif in their promoter (250):
Tp7g30520, Tp2g00660, Tp3g13920, Tp2g01860, Tp1g27820, Tp3g15840, Tp3g28350, Tp3g10580, Tp1g39150, Tp1g14990, Tp5g26100, Tp7g21890, Tp4g17660, Tp7g01070, Tp3g11390, Tp7g22380, Tp6g01270, Tp5g04620, Tp2g21280, Tp5g16420, Tp1g27450, Tp4g21020, Tp2g07560, Tp5g06080, Tp1g08210,
Tp4g13750, Tp7g19350, Tp3g20140, Tp1g32930, Tp1g39860, Tp1g22570, Tp4g13350, Tp3g00280, Tp4g14140, Tp7g27220, Tp4g06200, Tp2g26470, Tp3g10570, Tp2g27010, Tp2g03510, Tp2g03270, Tp5g14540, Tp3g01890, Tp2g18580, Tp6g37280, Tp3g18330, Tp4g14600, Tp7g11130, Tp3g23430, Tp1g02760,
Tp2g30470, Tp3g23440, Tp2g23170, Tp7g21880, Tp5g07710, Tp5g02000, Tp3g02280, Tp5g02920, Tp5g01840, Tp1g27460, Tp7g31780, Tp1g21790, Tp1g37540, Tp5g11210, Tp5g00540, Tp7g09310, Tp7g26310, Tp3g10720, Tp1g17140, Tp2g21720, Tp5g19870, Tp7g00080, Tp1g33080, Tp1g27270, Tp3g09540,
Tp1g28350, Tp3g00830, Tp4g14920, Tp6g06170, Tp1g09760, Tp1g18270, Tp7g24870, Tp1g24970, Tp2g02180, Tp4g28590, Tp6g14460, Tp4g00290, Tp1g04410, Tp1g41700, Tp6g37260, Tp1g40460, Tp1g08170, Tp6g21970, Tp6g03130, Tp3g11660, Tp5g16000, Tp2g19400, Tp4g14500, Tp6g14450, Tp6g08010,
Tp5g31440, Tp6g06110, Tp6g33110, Tp6g15430, Tp4g02930, Tp1g40860, Tp4g00520, Tp4g29890, Tp4g14490, Tp7g35410, Tp1g11320, Tp3g03220, Tp7g36670, Tp3g21850, Tp6g26300, Tp2g11830, Tp1g07070, Tp5g01730, Tp1g36530, Tp7g07100, Tp4g29800, Tp6g38330, Tp2g17800, Tp1g26770, Tp1g36410,
Tp3g05220, Tp2g06540, Tp2g12640, Tp1g08500, Tp4g20960, Tp3g03430, Tp2g08560, Tp1g21140, Tp7g33980, Tp6g16390, Tp4g14130, Tp5g22500, Tp4g03100, Tp6g15460, Tp4g15380, Tp5g29390, Tp7g35660, Tp6g15140, Tp3g09300, Tp6g13090, Tp1g00190, Tp4g03460, Tp1g00640, Tp3g16230, Tp5g35690,
Tp2g11890, Tp6g12810, Tp5g26970, Tp2g16810, Tp1g38470, Tp4g27890, Tp6g14530, Tp4g26990, Tp6g33100, Tp1g14490, Tp6g04620, Tp2g16110, Tp1g24780, Tp5g00200, Tp5g10550, Tp3g07140, Tp7g26600, Tp6g34490, Tp5g18690, Tp4g26130, Tp7g00440, Tp5g15550, Tp5g31650, Tp7g24200, Tp5g33410,
Tp5g26710, Tp2g27590, Tp2g22500, Tp1g33390, Tp7g36160, Tp5g03730, Tp5g35360, Tp6g07750, Tp5g26220, Tp3g08200, Tp6g40020, Tp1g39160, Tp7g16170, Tp1g09070, Tp2g08060, Tp2g17730, Tp5g13990, Tp6g01280, Tp6g30260, Tp4g30030, Tp4g04520, Tp1g09890, Tp1g36890, Tp5g33270, Tp3g04350,
Tp1g14960, Tp3g33040, Tp5g35230, Tp5g10460, Tp7g35160, Tp6g36990, Tp6g10380, Tp2g16080, Tp6g41090, Tp5g02980, Tp6g40870, Tp4g21260, Tp6g12970, Tp7g09320, Tp5g26790, Tp5g23840, Tp5g29890, Tp6g11640, Tp6g15450, Tp1g06380, Tp3g20760, Tp5g17020, Tp5g03020, Tp1g34380, Tp6g25330,
Tp3g00820, Tp7g01520, Tp6g25470, Tp4g19380, Tp2g17720, Tp6g13360, Tp2g21700, Tp1g24010, Tp5g28830, Tp4g07340, Tp6g12640, Tp5g34400, Tp1g41840, Tp2g07500, Tp5g35980, Tp7g14760, Tp3g12910, Tp6g09840, Tp6g07440, Tp3g18560, Tp3g08190, Tp2g26670, Tp3g20580, Tp2g13050, Tp2g23390
